Organism: Tetranychus urticae. Proteins placed by automatic annotation (unreviewed entries).

Sub-pathway: L-alanine and anthranilate from L-kynurenine
Step 1 of 1: kynureninase (EC 3.7.1.3). Genes: tetur30g02410 (T1L0Y7)
  L-kynurenine + H2O = anthranilate + L-alanine + H(+) [RHEA:16813]
  3-hydroxy-L-kynurenine + H2O = 3-hydroxyanthranilate + L-alanine + H(+) [RHEA:25143]
Step 1 of 1: kynureninase (EC 3.7.1.3). Genes: 107365980 (T1KN94)
  3-hydroxy-L-kynurenine + H2O = 3-hydroxyanthranilate + L-alanine + H(+) [RHEA:25143]
  L-kynurenine + H2O = anthranilate + L-alanine + H(+) [RHEA:16813]

Pathway: L-kynurenine degradation (amino-acid degradation) in Tetranychus urticae.
